Reactions with no subsystem in Paenibacillus naphthalenovorans 32O Y
Subsystem of EMBL GEMs Paenibacillus naphthalenovorans 32O Y, a genome-scale metabolic model of Paenibacillus naphthalenovorans 32O Y. It holds 22 reactions and 21 genes.

- NAD+ + 1-Propanol <-> H+ + NADH + Propanal in the cytosol. Alcohol dehydrogenase (propanol) (EC 1.1.1.202), encoded by WP_054817465.1 or WP_062409291.1.
- NADP+ + Butanol -> Butanal + H+ + NADPH in the cytosol. Alcohol dehydrogenase (butanol) NADP depnedent (EC 1.1.1, 1.1.1.-, 1.1.1.1), encoded by WP_054818789.1.
- Arsenate + Reduced thioredoxin -> Arsenite + H2O + Oxidized thioredoxin in the cytosol. Arsenate reductase (thioredoxin) (EC 1.20.4.4), encoded by WP_062408334.1.
- L-Glutamate + Mercaptopyruvate -> 2-Oxoglutarate + L-Cysteine in the cytosol. Cysteine transaminase irreversible (EC 2.6.1.3), no gene assigned.
- L-Cysteine + H+ + NADPH -> L-Alanine + Hydrogen sulfide + NADP+ in the cytosol. Cysteine lyase (nadph), encoded by WP_062411097.1.
- 0.000215957 10-Formyltetrahydrofolate + 0.497466 L-Alanine + 0.000215957 S-Adenosyl-L-methionine + 0.286451 L-Arginine + 0.233442 L-Asparagine + 0.233442 L-Aspartate + 52.4155 ATP + 0.00504062 Calcium + 0.00504062 Chloride + 0.000557809 CoA + 9.68419e-05 Co2+ + 0.129292 CTP + 0.000686609 Cu2+ + 0.0886878 L-Cysteine + 0.0253397 DATP + 0.0261638 DCTP + 0.0261638 DGTP + 0.0253397 DTTP + 0.000215957 FAD + 0.00650293 Fe2+ + 0.00756142 Fe3+ + 0.254849 L-Glutamine + 0.254849 L-Glutamate + 0.59329 Glycine + 0.208303 GTP + 47.0666 H2O + 0.0917461 L-Histidine + 0.281354 L-Isoleucine + 0.189029 Potassium + 0.436303 L-Leucine + 0.332324 L-Lysine + 0.148832 L-Methionine + 0.00840103 Magnesium + 0.000215957 5,10-Methylenetetrahydrofolate + 0.000669178 Mn2+ + 9.68419e-05 Menaquinol 8 + 0.00177318 NAD+ + 0.000432883 NADP+ + 0.179414 L-Phenylalanine + 0.214074 L-Proline + 0.000215957 Pyridoxal 5'-phosphate + 0.000215957 Riboflavin + 0.208977 L-Serine + 0.004201 Sulfate + 0.000215957 5,6,7,8-Tetrahydrofolate + 0.000215957 Thiamine diphosphate + 0.245675 L-Threonine + 0.0550478 L-Tryptophan + 0.133541 L-Tyrosine + 0.0968419 Undecaprenyl-diphospho-N-acetylmuramoyl-(N-acetylglucosamine)-L-ala-D-glu-meso-2,6-diaminopimeloyl-D-ala-D-ala + 0.139553 UTP + 0.409798 L-Valine + 0.000330231 Zinc -> 52.2462 ADP + 52.2462 H+ + 52.242 Phosphate + 0.749462 Diphosphate in the cytosol. Biomass reaction, no gene assigned.
- 2 Reduced glutathione + S-Sulfo-L-cysteine <-> L-Cysteine + Oxidized glutathione + H+ + Sulfite in the cytosol. SCYSSL, no gene assigned.
- L-Cysteine + O-Succinyl-L-homoserine -> H+ + Succinate + L Cystathionine in the cytosol. O succinylhomoserine lyase  L cysteine, encoded by WP_062409411.1.
- H2O + L Cystathionine -> 2-Oxobutanoate + L-Cysteine + Ammonium in the cytosol. Cystathionine g lyase, encoded by WP_062409411.1.
- (S)-3-Hydroxydodecanoyl-CoA <-> H2O + Trans Dodec 2 enoyl CoA in the cytosol. 3 hydroxyacyl CoA dehydratase  3 hydroxydodecanoyl CoA, encoded by WP_062410802.1 or WP_062410897.1.
- Reduced FMN + NADP+ -> FMN + H+ + NADPH in the cytosol. NAD(P)H-flavin oxidoreductase (EC 1.5.1.39), encoded by WP_062409596.1.
- Oxidized glutathione + 2 H2O <-> 2 Reduced glutathione + Hydrogen peroxide in the extracellular space. Glutathione peroxidase, encoded by WP_054819420.1.
- Acetoacetyl-CoA + H+ + NADH <-> NAD+ + S 3 Hydroxybutyryl CoA in the cytosol. 3 hydroxyacyl CoA dehydrogenase  acetoacetyl CoA, encoded by WP_062408808.1 or WP_062409745.1.
- S 3 Hydroxybutyryl CoA <-> Crotonoyl-CoA + H2O in the cytosol. 3 hydroxyacyl CoA dehydratase  3 hydroxybutanoyl CoA, encoded by WP_062410802.1 or WP_062410897.1.
- (S)-2-Acetolactate + H+ + NADPH -> (R)-2,3-Dihydroxy-3-methylbutanoate + NADP+ in the cytosol. Acetohydroxy acid isomeroreductase (EC 1.1.1.86), encoded by WP_054818195.1.
- Nicotinate D-ribonucleotide + Diphosphate <-> H+ + Nicotinate + 5-Phospho-alpha-D-ribose 1-diphosphate in the cytosol. Nicotinate phosphoribosyltransferase, encoded by WP_054817458.1.
- H2O + 2-Oxopent-4-enoate -> 4-Hydroxy-2-oxopentanoate in the cytosol. OP4ENH3 (EC 4.2.1.80), encoded by WP_062406364.1.
- 4-Hydroxy-2-oxopentanoate -> Acetaldehyde + Pyruvate in the cytosol. HOPNTAL3 (EC 4.1.3.39), encoded by WP_062406367.1.
- Acetaldehyde + H2O + Ferredoxin (oxidized form 4:2) -> Acetate + 3 H+ + Ferredoxin (reduced form 4:2) in the cytosol. Acetaldehyde:ferredoxin oxidoreductase, encoded by WP_062409070.1.
- 3-Phospho-D-glyceroyl phosphate + ADP <-> 3-Phospho-D-glycerate + ATP in the cytosol. Phosphoglycerate kinase, encoded by WP_062410058.1.
- 3-Phospho-D-glycerate <-> D-Glycerate 2-phosphate in the cytosol. Phosphoglycerate mutase (EC 5.4.2.12), encoded by WP_062408846.1 or WP_062410056.1.
- D-Fructose -> D-Glucose in the cytosol. Xylose isomerase (EC 5.3.1.5), encoded by WP_062409945.1.